Sec pathway in Geosporobacter ferrireducens IRF9

Genome GCF_001750685.1 (Clostridia); 7 of 9 orthologous groups present.

- SecA, Preprotein translocase subunit SecA (COG0653): Gferi_RS10670 (WP_069976278.1, 891 aa), Gferi_RS14865 (WP_069977839.1, 124 aa)
- SecE, Preprotein translocase subunit SecE (COG0690): Gferi_RS17315 (WP_069978678.1, 72 aa)
- SecG, Protein translocase subunit SecG (COG1314): Gferi_RS24480 (WP_069980738.1, 77 aa)
- SecY, Preprotein translocase subunit SecY (COG0201): Gferi_RS17495 (WP_069978754.1, 425 aa)
- Srp, Signal recognition particle GTPase Srp/Ffh (COG0541): Gferi_RS01525 (WP_069973940.1, 448 aa)
- FtsY, Signal recognition particle GTPase FtsY (COG0552): Gferi_RS01535 (WP_069973942.1, 387 aa)
- YidC, Membrane protein insertase Oxa1/YidC/SpoIIIJ (COG0706): Gferi_RS02030 (WP_069974044.1, 214 aa), Gferi_RS03565 (WP_069974307.1, 315 aa), Gferi_RS13280 (WP_236932730.1, 217 aa)
Not found in this genome: SecB (COG1952), Oxa1 (COG1422)
